External stimuli response > temperature
Populus trichocarpa, MapMan bin assignment (PLAZA 5.0)

Identifier: 26.4
Parent bin: External stimuli response
Child terms with annotated genes: External stimuli response > temperature > sensing and signalling (5); External stimuli response > temperature > heat response (9); External stimuli response > temperature > cold response (17)

External stimuli response > temperature > sensing and signalling (5):
LOC7485825, LOC7485902, LOC7470815, LOC18107312, LOC7484556

External stimuli response > temperature > heat response (9):
- LOC18105736 (chaperone protein ClpB1)
- LOC7491874 (heat shock factor protein HSF8)
- LOC7465635 (heat stress transcription factor A-1e)
- LOC18105737 (chaperone protein ClpB1)
- LOC18100705 (chaperone protein ClpB3, mitochondrial)
- LOC18094138 (heat stress transcription factor A-1d)
- LOC18102455 (uncharacterized LOC18102455)
- LOC7484562 (chaperone protein ClpB3, chloroplastic)
- LOC7472615 (chaperone protein ClpB3, chloroplastic)

External stimuli response > temperature > cold response (17):
LOC7470385 LOC7494260 LOC7469135 LOC7454469 LOC18095510 LOC18101089 LOC7463174 LOC7470969 LOC7465629 LOC7490918 LOC18099183 Potri.019G042201 LOC7457576 LOC7454596 LOC7482117 LOC18095759 LOC7478075
